Organism: Trifolium pratense
Source: MapMan bin assignment (PLAZA 5.0)

Genes assigned to this bin (4):
TPR.G32284, TPR.G11881, TPR.G36284, TPR.G26708

MapMan bin: Cell cycle organisation > cytokinesis > preprophase microtubule organization > TON1-TRM-PP2A (TTP) preprophase band formation complex > catalytic component PP2A-phosphatase
Identifier: 13.4.1.2.3
Parent bin: Cell cycle organisation > cytokinesis > preprophase microtubule organization > TON1-TRM-PP2A (TTP) preprophase band formation complex
